# Photosynthesis > photophosphorylation > ATP synthase complex > peripheral CF1 subcomplex > subunit gamma

Organism: Setaria italica
Source: MapMan bin assignment (PLAZA 5.0)

Genes assigned to this bin (1):
- Seita.2G330500

Identifier: 1.1.9.2.3
Parent bin: Photosynthesis > photophosphorylation > ATP synthase complex > peripheral CF1 subcomplex
